Gut microbiome atlas model msp_1613: D-Glutamine and D-glutamate metabolism
Organism: unclassified Selenomonadaceae (metagenomic species pangenome msp_1613)
3 reactions.
The model file names no subsystems; reactions are grouped by the subsystem or pathway that their identifiers have in BiGG, VMH, KEGG or MetaCyc, so a group may be only a fragment of its pathway.

1. L-Glutamate racemase, EC 5.1.1.3
   L-Glutamate <-> D-Glutamate  (cytosol)

2. UDP-N-acetylmuramoyl-L-alanine:D-glutamate ligase(ADP-forming), EC 6.3.2.9
   ATP + D-Glutamate + UDP-N-acetylmuramoyl-L-alanine -> ADP + Phosphate + H+ + UDP-N-acetylmuramoyl-L-alanyl-D-glutamate  (cytosol)

3. UDP-N-acetylmuramate:L-alanine ligase (ADP-forming), EC 6.3.2.8
   ATP + L-Alanine + UDP-MurNAc -> ADP + Phosphate + H+ + UDP-N-acetylmuramoyl-L-alanine  (cytosol)